Benzoate degradation in Chryseobacterium nakagawai
Subsystem of 1241982.8 (emmamglass/ProbioticsAndWomensHealth), a genome-scale metabolic model of Chryseobacterium nakagawai. It holds 8 reactions and 20 genes.
The model file names no subsystems; reactions are grouped by the subsystem or pathway that their identifiers have in BiGG, VMH, KEGG or MetaCyc, so a group may be only a fragment of its pathway.
Identifiers like cnk:EG343_20470 are KEGG genes, often of other species, which seem to stand in for this genome's matching genes.

reaction | equation | compartment | EC | gene rule | PMID
rxn02483_c: 4-Carboxymuconolactone carboxy-lyase | 4-Carboxymuconolactone + H+ → CO2 + 3-oxoadipate-enol-lactone | cytosol | 4.1.1.44 | cnk:EG343_20470 or vbc:C5Q97_18630 or frt:F7308_0288 or puv:PUV_17820 or mgos:DIU38_025705 | -
rxn02144_c: 4-Carboxymethylbut-3-en-4-olide enol-lactonohydrolase | 3-oxoadipate-enol-lactone + H2O ⇌ 3-Oxoadipate + H+ | cytosol | 3.1.1.24 | mbah:HYN46_01870 or pgm:PGRAT_28220 or gah:GAH_00654 or mpd:MCP_0901 or nsh:GXM_06514 or psyt:DSAG12_01232 or pmy:Pmen_1295 | -
rxn00587_c: Catechol:oxygen 2,3-oxidoreductase(decyclizing) | O2 + Catechol → 2-Hydroxymuconic semialdehyde + H+ | cytosol | 1.13.11.2 | sdj:NCTC13534_00262 | -
rxn07602_c: 2,3-dihydroxybenzenesulfonate 2,3-dioxygenase | 3-Sulfocatechol + H2O + O2 → 2-Hydroxymuconate + 2 H+ + Sulfite | cytosol | 1.13.11.2 | sdj:NCTC13534_00262 | -
rxn03617_c: 3-hydroxypimeloyl-CoA:NAD+ oxidoreductase | 3-Hydroxypimelyl-CoA + NAD ⇌ 3-Ketopimelyl-CoA + NADH + H+ | cytosol | 1.1.1.259 | ngv:CDO52_07320 or cnk:EG343_00545 | -
rxn03866_c: dicarboxylate 3oxoacyl-coa thiolase (c7:0) | 3-Ketopimelyl-CoA + CoA ⇌ Acetyl-CoA + Glutaryl-CoA | cytosol | 2.3.1.- | cnk:EG343_00535 or cnk:EG343_17160 | -
rxn03089_c: 2-Hydroxy-4-oxobutane-1,2,4-tricarboxylate 2,3-hydro-lyase | 4-Carboxy-4-hydroxy-2-oxoadipate ⇌ 4-Oxalomesaconate + H2O | cytosol | 4.2.1.83 | paej:H70737_19345 | -
rxn34632_c: (S)-3-Hydroxybutanoyl-CoA:NADP+ oxidoreductase | NADPH + H+ + Acetoacetyl-CoA ⇌ NADP + (S)-3-Hydroxybutyryl-CoA | cytosol | 1.1.1.157 | cnk:EG343_04635 or cnk:EG343_17145 | -

Genes: mbah:HYN46_01870, pgm:PGRAT_28220, gah:GAH_00654, mpd:MCP_0901, nsh:GXM_06514, psyt:DSAG12_01232, pmy:Pmen_1295, cnk:EG343_20470, vbc:C5Q97_18630, frt:F7308_0288, puv:PUV_17820, mgos:DIU38_025705, sdj:NCTC13534_00262, cnk:EG343_00535, cnk:EG343_17160, ngv:CDO52_07320, cnk:EG343_00545, paej:H70737_19345, cnk:EG343_04635, cnk:EG343_17145